A KEGG organism pathway
Organism: Paenibacillus lautus (Prokaryotes > Bacteria > Bacilli > Paenibacillus)
Derived from the reference map by orthology, which does not show that the pathway is active here.

Reaction sequence 1
Step 1: D-Galacturonate <=> D-Tagaturonate (R01983, EC 5.3.1.12). Catalysed by glucuronate isomerase: D5F53_09635, D5F53_31295.
Step 2: D-Tagaturonate => D-Altronate. D-Altronate + NAD+ <=> D-Tagaturonate + NADH + H+ (R02555, EC 1.1.1.58). Catalysed by tagaturonate reductase: D5F53_09640.
Step 3: D-Altronate => 2-Dehydro-3-deoxy-D-gluconate. D-Altronate <=> 2-Dehydro-3-deoxy-D-gluconate + H2O (R01540, EC 4.2.1.7). Catalysed by altronate hydrolase: D5F53_09645.
Step 4: 2-Dehydro-3-deoxy-D-gluconate <=> 2-Dehydro-3-deoxy-6-phospho-D-gluconate. ATP + 2-Dehydro-3-deoxy-D-gluconate <=> ADP + 2-Dehydro-3-deoxy-6-phospho-D-gluconate (R01541, EC 2.7.1.45). Catalysed by 2-dehydro-3-deoxygluconokinase: D5F53_00955, D5F53_04740.
Step 5: 2-Dehydro-3-deoxy-6-phospho-D-gluconate <=> Pyruvate + D-Glyceraldehyde 3-phosphate. 2-Dehydro-3-deoxy-6-phospho-D-gluconate <=> D-Glyceraldehyde 3-phosphate + Pyruvate (R05605, EC 4.1.2.14). Catalysed by 2-dehydro-3-deoxyphosphogluconate aldolase / (4S)-4-hydroxy-2-oxoglutarate aldolase: eda (D5F53_02095), eda (D5F53_04735), eda (D5F53_05980).

Further reactions
- UDP-glucose <=> UDP-glucuronate. UDP-glucose + H2O + 2 NAD+ <=> UDP-glucuronate + 2 NADH + 2 H+ (R00286, EC 1.1.1.22). Catalysed by UDPglucose 6-dehydrogenase: D5F53_27975.
- Xylitol <=> D-Xylulose. Xylitol + NAD+ <=> D-Xylulose + NADH + H+ (R01896, EC 1.1.1.14). Catalysed by L-iditol 2-dehydrogenase: D5F53_06650.
- D-Xylulose <=> D-Xylulose 5-phosphate. ATP + D-Xylulose <=> ADP + D-Xylulose 5-phosphate (R01639, EC 2.7.1.17). Catalysed by xylulokinase: xylB (D5F53_02090), D5F53_09830.
- D-Glucose 1-phosphate => UDP-glucose. UTP + D-Glucose 1-phosphate <=> Diphosphate + UDP-glucose (R00289, EC 2.7.7.9). Catalysed by UTP--glucose-1-phosphate uridylyltransferase: galU (D5F53_00775), galU (D5F53_28040).
- D-Glucuronate <=> D-Fructuronate (R01482, EC 5.3.1.12). Catalysed by glucuronate isomerase: D5F53_09635, D5F53_31295.
- D-Mannonate <=> 2-Dehydro-3-deoxy-D-gluconate. D-Mannonate <=> 2-Dehydro-3-deoxy-D-gluconate + H2O (R05606, EC 4.2.1.8). Catalysed by mannonate dehydratase: uxuA (D5F53_31285).
- L-Xylulose <=> L-Xylulose 1-phosphate. ATP + L-Xylulose <=> ADP + L-Xylulose 1-phosphate (R01902, EC 2.7.1.5). Catalysed by rhamnulokinase: D5F53_10560, D5F53_10695.
- D-Xylonate <=> 2-Dehydro-3-deoxy-D-xylonate. D-Xylonate <=> 2-Dehydro-3-deoxy-D-xylonate + H2O (R02429, EC 4.2.1.82). Catalysed by xylonate dehydratase: D5F53_14070.
- 2-Dehydro-3-deoxy-D-xylonate => 2,5-Dioxopentanoate. 2-Dehydro-3-deoxy-D-xylonate <=> 2,5-Dioxopentanoate + H2O (R09186, EC 4.2.1.141). Catalysed by 2-dehydro-3-deoxy-D-arabinonate dehydratase: D5F53_14060.
- 2,5-Dioxopentanoate => 2-Oxoglutarate. 2,5-Dioxopentanoate + NAD+ + H2O <=> 2-Oxoglutarate + NADH + H+ (R11768, EC 1.2.1.-). Catalysed by alpha-ketoglutaric semialdehyde dehydrogenase: D5F53_14065.
- D-Xylose <=> D-Xylulose (R01432, EC 5.3.1.5). Catalysed by xylose isomerase: xylA (D5F53_02085).
- Xylitol => D-Xylose. Xylitol + Oxygen <=> D-Xylose + Hydrogen peroxide (R07152, EC 1.1.3.41). Catalysed by alditol oxidase: D5F53_13875.
- Pectate => 4-(4-Deoxy-alpha-D-gluc-4-enuronosyl)-D-galacturonate. Pectate <=> 4-(4-Deoxy-alpha-D-gluc-4-enuronosyl)-D-galacturonate + Pectate (R02361, EC 4.2.2.2). Catalysed by pectate lyase: D5F53_28165.
- 4-(4-Deoxy-alpha-D-gluc-4-enuronosyl)-D-galacturonate => 5-Dehydro-4-deoxy-D-glucuronate. 4-(4-Deoxy-alpha-D-gluc-4-enuronosyl)-D-galacturonate <=> 2 5-Dehydro-4-deoxy-D-glucuronate (R04382, EC 4.2.2.6). Catalysed by oligogalacturonide lyase: D5F53_29070.
- 5-Dehydro-4-deoxy-D-glucuronate <=> (4S)-4,6-Dihydroxy-2,5-dioxohexanoate (R04383, EC 5.3.1.17). Catalysed by 4-deoxy-L-threo-5-hexosulose-uronate ketol-isomerase: D5F53_21480.
- Digalacturonate => 4-Deoxy-L-threo-hex-4-enopyranuronate. Digalacturonate <=> 4-Deoxy-L-threo-hex-4-enopyranuronate + D-Galacturonate (R13198, EC 4.2.2.6). Catalysed by oligogalacturonide lyase: D5F53_29070.
- 4-Deoxy-L-threo-hex-4-enopyranuronate <=> 5-Dehydro-4-deoxy-D-glucuronate (R13196, EC 4.2.99.25). Catalysed by unsaturated pyranuronate lyase: D5F53_21270.
- 2-Dehydro-3-deoxy-D-gluconate <=> (4S)-4,6-Dihydroxy-2,5-dioxohexanoate. 2-Dehydro-3-deoxy-D-gluconate + NAD+ <=> (4S)-4,6-Dihydroxy-2,5-dioxohexanoate + NADH + H+ (R01542, EC 1.1.1.127). Catalysed by 2-dehydro-3-deoxy-D-gluconate 5-dehydrogenase: kduD (D5F53_21490).
- D-Ribulose 5-phosphate <=> D-Xylulose 5-phosphate (R01529, EC 5.1.3.1). Catalysed by ribulose-phosphate 3-epimerase: D5F53_19880.
- D-Arabinose <=> D-Ribulose (R01577, EC 5.3.1.3). Catalysed by L-fucose/D-arabinose isomerase: D5F53_10685.
- D-Ribulose <=> D-Ribulose 5-phosphate. ATP + D-Ribulose <=> ADP + D-Ribulose 5-phosphate (R01526, EC 2.7.1.16). Catalysed by L-ribulokinase: D5F53_11290, D5F53_21430.
- D-Ribulose 1-phosphate <=> Glycerone phosphate + Glycolaldehyde (R12696, EC 4.1.2.17). Catalysed by L-fuculose-phosphate aldolase: D5F53_10690, D5F53_15490.
- L-Arabinose <=> L-Ribulose (R01761, EC 5.3.1.4). Catalysed by L-arabinose isomerase: D5F53_05675, D5F53_21445.
- L-Ribulose <=> L-Ribulose 5-phosphate. ATP + L-Ribulose <=> ADP + L-Ribulose 5-phosphate (R02439, EC 2.7.1.16). Catalysed by L-ribulokinase: D5F53_11290, D5F53_21430.
- L-Ribulose 5-phosphate <=> D-Xylulose 5-phosphate (R05850, EC 5.1.3.4). Catalysed by L-ribulose-5-phosphate 4-epimerase: araD (D5F53_21435).

The pathway described above: Pentose and glucuronate interconversions - Paenibacillus lautus
KEGG pathway plw00040
Class: Metabolism > Carbohydrate metabolism

Modules complete in this genome
- Galacturonate degradation, bacteria, galacturonate => pyruvate + glyceraldehyde-3P (M00631)
